Organism: Rattus norvegicus (translated from human by orthology)
Evidence: text mining, prediction, high-throughput screens or automatic expansion of pathway diagrams; not curated as such by hand

Text-mined or predicted regulation:
- Transcription factors without a cited paper, each regulates transcription of [this gene product]: A0A8I5ZMQ8, E2f4, Egr1, Ets1, Fos, Foxa1, Hnf4a, Tfap2c [PAZAR, DoRothEA confidence D]; Bach2, Bmal1, Foxo1, Nr5a2, Runx2, Terf1, Twist1 [ReMap, DoRothEA confidence D]; Esr1, Gata2 [HOCOMOCO, JASPAR, PAZAR, DoRothEA confidence C]; Gata3 [HOCOMOCO, PAZAR, DoRothEA confidence C]; Runx1 [ARACNe-GTEx, PAZAR, DoRothEA confidence D]

Target: A6HVI6
Identifier: A6HVI6